Organism: Methanomethylovorans hollandica DSM 15978. Proteins placed by automatic annotation (unreviewed entries).

Member: anaerobic carbon-monoxide dehydrogenase (EC 1.2.7.4). Genes: cdhA (Metho_0975, L0KYY5)
  CO + 2 oxidized [2Fe-2S]-[ferredoxin] + H2O = 2 reduced [2Fe-2S]-[ferredoxin] + CO2 + 2 H(+) [RHEA:21040]
Member: 5-methyltetrahydrosarcinapterin:corrinoid/iron-sulfur protein Co-methyltransferase (EC 2.1.1.245). Genes: cdhE (Metho_0980, L0KYY9)
  5,6,7,8-tetrahydrosarcinapterin + methyl-Co(III)-[corrinoid Fe-S protein] = 5-methyltetrahydrosarcinapterin + Co(I)-[corrinoid Fe-S protein] + H(+) [RHEA:45196]
Member: CO-methylating acetyl-CoA synthase (EC 2.3.1.169). Genes: cdhC (Metho_0977, L0KVQ7)
  Co(I)-[corrinoid Fe-S protein] + acetyl-CoA + H(+) = methyl-Co(III)-[corrinoid Fe-S protein] + CO + CoA [RHEA:45212]
Other members. Genes: cdhB (Metho_0976, L0KWZ4), cdhD (Metho_0979, L0KYR3)

Pathway: methanogenesis from acetate (one-carbon metabolism) in Methanomethylovorans hollandica DSM 15978.
